Glycine biosynthesis in Aeromicrobium flavum

Class: Amino-acid biosynthesis. Proteins placed by automatic annotation (unreviewed entries).

Sub-pathway: glycine from L-serine
Step 1 of 1: glycine hydroxymethyltransferase (EC 2.1.2.1). Genes: glyA (AFL01nite_13050, A0A512HU66)
  (6R)-5,10-methylene-5,6,7,8-tetrahydrofolate + glycine + H2O = (6S)-5,6,7,8-tetrahydrofolate + L-serine [RHEA:15481]
